Pentose phosphate pathway in Drosophila kikkawai

Class: Carbohydrate degradation. Proteins placed by automatic annotation (unreviewed entries).

Sub-pathway: D-ribose 5-phosphate from D-ribulose 5-phosphate (non-oxidative stage)
Step 1 of 1: ribose-5-phosphate isomerase (EC 5.3.1.6). Genes: Rpi (A0A6P4HTF7)
  aldehydo-D-ribose 5-phosphate = D-ribulose 5-phosphate [RHEA:14657]

Sub-pathway: D-glyceraldehyde 3-phosphate and beta-D-fructose 6-phosphate from D-ribose 5-phosphate and D-xylulose 5-phosphate (non-oxidative stage)
Step 2 of 3: transaldolase (EC 2.2.1.2). Genes: Taldo (A0A6P4I3M5)
  D-sedoheptulose 7-phosphate + D-glyceraldehyde 3-phosphate = D-erythrose 4-phosphate + beta-D-fructose 6-phosphate [RHEA:17053]

Sub-pathway: D-ribulose 5-phosphate from D-glucose 6-phosphate (oxidative stage)
Step 1 of 3: glucose-6-phosphate dehydrogenase (NADP(+)) (EC 1.1.1.49); glucose-6-phosphate dehydrogenase [NAD(P)(+)] (EC 1.1.1.363). Genes: LOC108075090 (A0A6P4IJD3), Zw (A0A6P4IY31)
  D-glucose 6-phosphate + NADP(+) = 6-phospho-D-glucono-1,5-lactone + NADPH + H(+) [RHEA:15841]
Step 2 of 3: 6-phosphogluconolactonase (EC 3.1.1.31). Genes: Pgls (A0A6P4J132)
  6-phospho-D-glucono-1,5-lactone + H2O = 6-phospho-D-gluconate + H(+) [RHEA:12556]
Step 3 of 3: phosphogluconate dehydrogenase (NADP(+)-dependent, decarboxylating) (EC 1.1.1.44). Genes: Pgd (A0A6P4JJ68)
  6-phospho-D-gluconate + NADP(+) = D-ribulose 5-phosphate + CO2 + NADPH [RHEA:10116]
